MapMan bin: Multi-process regulation > Programmed Cell Death (PCD) system > vacuole-mediated cell death > metacaspase-like regulator (MCP1)
Species: Chara braunii
Database: MapMan bin assignment (PLAZA 5.0)
Identifier: 27.2.4.2
Parent bin: Multi-process regulation > Programmed Cell Death (PCD) system > vacuole-mediated cell death

Genes assigned to this bin (3):
- CBR_g45219
- CBR_g24422
- CBR_g24336
